L-lysine degradation via saccharopine pathway in Epicoccum nigrum

Class: Amino-acid degradation. Proteins placed by automatic annotation (unreviewed entries).

Other members. Genes: B5807_08628 (A0A1Y2LSD2)
